Organism: Physcomitrium patens
Source: MapMan bin assignment (MapMan store resource 542)

Large component ECR1 (2):
pp3c19_5590v3.1, pp3c21_10350v3.1

Small component AXR1/AXL (2):
pp3c14_7440v3.1, pp3c2_11270v3.1

MapMan bin: Protein homeostasis > ubiquitin-proteasome system > ubiquitin-fold protein conjugation > RUB/NEDD8 conjugation (neddylation) > RUB activating E1 heterodimer
Identifier: 19.2.2.3.2
Parent bin: Protein homeostasis > ubiquitin-proteasome system > ubiquitin-fold protein conjugation > RUB/NEDD8 conjugation (neddylation)
Child terms with annotated genes: Protein homeostasis > ubiquitin-proteasome system > ubiquitin-fold protein conjugation > RUB/NEDD8 conjugation (neddylation) > RUB activating E1 heterodimer > large component ECR1 (2); Protein homeostasis > ubiquitin-proteasome system > ubiquitin-fold protein conjugation > RUB/NEDD8 conjugation (neddylation) > RUB activating E1 heterodimer > small component AXR1/AXL (2)
